EMBL GEMs Caenibacillus caldisaponilyticus B157: Nucleotide Salvage Pathway
Organism: Caenibacillus caldisaponilyticus B157
85 reactions and 44 genes.
The model file names no subsystems; reactions are grouped by the subsystem or pathway that their identifiers have in BiGG, VMH, KEGG or MetaCyc, so a group may be only a fragment of its pathway.

- AMP + ATP ⇌ 2 ADP in the cytosol. Adenylate kinase (EC 2.7.4.3), encoded by WP_077616038.1.
- ATP + H+ + H2O → ITP + Ammonium in the cytosol. ATP amine hydrolysis (spontaneous) (EC 3.5.4.18), spontaneous (no gene).
- H2O + ITP → H+ + IDP + Phosphate in the cytosol. Nucleoside-triphosphatase (ITP) (EC 3.6.1.5), encoded by WP_077614750.1 or WP_077615126.1.
- H2O + ITP → H+ + IMP + Diphosphate in the cytosol. Nucleoside triphosphate pyrophosphorylase (itp) (EC 3.6.1.8), encoded by WP_077614567.1.
- H2O + IMP → Inosine + Phosphate in the cytosol. 5'-nucleotidase (IMP) (EC 3.1.3.5), encoded by WP_077615776.1.
- Inosine + Phosphate ⇌ Hypoxanthine + Alpha-D-Ribose 1-phosphate in the cytosol. Purine-nucleoside phosphorylase (Inosine) (EC 2.4.2.15), encoded by WP_077615200.1.
- Hypoxanthine + 5-Phospho-alpha-D-ribose 1-diphosphate → IMP + Diphosphate in the cytosol. Hypoxanthine phosphoribosyltransferase (Hypoxanthine) (EC 2.4.2.8), encoded by WP_077614579.1.
- Deoxyinosine + Phosphate ⇌ 2-Deoxy-D-ribose 1-phosphate + Hypoxanthine in the cytosol. Purine-nucleoside phosphorylase (Deoxyinosine) (EC 2.4.2.4), encoded by WP_077615200.1.
- Deoxyuridine + Phosphate ⇌ 2-Deoxy-D-ribose 1-phosphate + Uracil in the cytosol. Deoxyuridine phosphorylase (EC 2.4.2.4), encoded by WP_077615200.1 or WP_077615201.1.
- Deoxyadenosine + Phosphate ⇌ 2-Deoxy-D-ribose 1-phosphate + Adenine in the cytosol. Purine-nucleoside phosphorylase (Deoxyadenosine) (EC 2.4.2.1), encoded by WP_077615200.1.
- Deoxyguanosine + Phosphate ⇌ 2-Deoxy-D-ribose 1-phosphate + Guanine in the cytosol. Purine-nucleoside phosphorylase (Deoxyguanosine) (EC 2.4.2.4), encoded by WP_077615200.1.
- Phosphate + Thymidine ⇌ 2-Deoxy-D-ribose 1-phosphate + Thymine in the cytosol. Thymidine phosphorylase (EC 2.4.2.4), encoded by WP_077615201.1.
- Guanine + H+ + H2O → Ammonium + Xanthine in the cytosol. Guanine deaminase (EC 3.5.4.3), encoded by WP_077615926.1.
- Phosphate + Xanthosine ⇌ Alpha-D-Ribose 1-phosphate + Xanthine in the cytosol. Purine-nucleoside phosphorylase (Xanthosine) (EC 2.4.2.1), encoded by WP_077615200.1.
- Adenosine + Phosphate ⇌ Adenine + Alpha-D-Ribose 1-phosphate in the cytosol. Purine-nucleoside phosphorylase (Adenosine) (EC 2.4.2.1), encoded by WP_077615200.1.
- Adenine + 5-Phospho-alpha-D-ribose 1-diphosphate → AMP + Diphosphate in the cytosol. Adenine phosphoribosyltransferase (EC 2.4.2.8), encoded by WP_077614558.1 or WP_077614618.1.
- Guanosine + Phosphate ⇌ Guanine + Alpha-D-Ribose 1-phosphate in the cytosol. Purine-nucleoside phosphorylase (Guanosine) (EC 2.4.2.15), encoded by WP_077615200.1.
- Guanine + 5-Phospho-alpha-D-ribose 1-diphosphate → GMP + Diphosphate in the cytosol. Guanine phosphoribosyltransferase (EC 2.4.2.8), encoded by WP_077614558.1 or WP_077614579.1 or WP_077614618.1.
- ATP + GMP ⇌ ADP + GDP in the cytosol. Guanylate kinase (GMP:ATP) (EC 2.7.4.8), encoded by WP_077615035.1.
- GMP + H2O → Guanosine + Phosphate in the cytosol. 5'-nucleotidase (GMP) (EC 3.1.3.5), encoded by WP_077615776.1.
- Phosphate + Uridine ⇌ Alpha-D-Ribose 1-phosphate + Uracil in the cytosol. Pyrimidine-nucleoside phosphorylase (uracil) (EC 2.4.2.3), encoded by WP_077615201.1.
- 5-Phospho-alpha-D-ribose 1-diphosphate + Uracil → Diphosphate + UMP in the cytosol. Uracil phosphoribosyltransferase (EC 2.4.2.9), encoded by WP_077614201.1 or WP_077614508.1.
- H2O + UMP → Phosphate + Uridine in the cytosol. 5'-nucleotidase (UMP) (EC 3.1.3.5), encoded by WP_077615776.1.
- ATP + Uridine → ADP + H+ + UMP in the cytosol. Uridine kinase  ATPUridine (EC 2.7.1.48), encoded by WP_077614638.1.
- ATP + UMP ⇌ ADP + UDP in the cytosol. UMP kinase (EC 2.7.4.4), encoded by WP_077615107.1 or WP_077616459.1.
- GTP + Uridine → GDP + H+ + UMP in the cytosol. Uridine kinase (GTP:Uridine) (EC 2.7.1.48), encoded by WP_077614638.1.
- 5-Phospho-alpha-D-ribose 1-diphosphate + Xanthine → Diphosphate + Xanthosine 5'-phosphate in the cytosol. Xanthine phosphoribosyltransferase (EC 2.4.2.8), encoded by WP_077614558.1.
- H2O + Xanthosine 5'-phosphate → Phosphate + Xanthosine in the cytosol. 5'-nucleotidase (XMP) (EC 3.1.3.5), encoded by WP_077615776.1.
- ATP + CMP ⇌ ADP + CDP in the cytosol. Cytidylate kinase (CMP) (EC 2.7.4.25), encoded by WP_077616459.1.
- ATP + CDP ⇌ ADP + CTP in the cytosol. Nucleoside-diphosphate kinase (ATP:CDP) (EC 2.7.4.6), encoded by WP_077616584.1.
- CTP + H2O → CDP + H+ + Phosphate in the cytosol. Nucleoside-triphosphatase (CTP) (EC 3.6.1.5), encoded by WP_077615126.1.
- CDP + Reduced thioredoxin → DCDP + H2O + Oxidized thioredoxin in the cytosol. Ribonucleoside-diphosphate reductase (CDP) (EC 1.17.4.1), encoded by WP_077615475.1 or WP_077616714.1 or (WP_077615282.1 and WP_077615284.1).
- ATP + DCMP ⇌ ADP + DCDP in the cytosol. Cytidylate kinase (dCMP) (EC 2.7.4.25), encoded by WP_077616459.1.
- ATP + DCDP ⇌ ADP + DCTP in the cytosol. Nucleoside-diphosphate kinase (ATP:dCDP) (EC 2.7.4.6), encoded by WP_077616584.1.
- DCTP + H+ + H2O → DUTP + Ammonium in the cytosol. DCTP deaminase (EC 3.5.4.13), encoded by WP_077615440.1.
- ATP + DUDP ⇌ ADP + DUTP in the cytosol. Nucleoside-diphosphate kinase (ATP:dUDP) (EC 2.7.4.6), encoded by WP_077616584.1.
- DCTP + H2O → DCMP + H+ + Diphosphate in the cytosol. Nucleoside triphosphate pyrophosphorylase (dctp) (EC 3.6.1.65), encoded by WP_077613944.1 or WP_077614163.1 or WP_077614567.1.
- DCMP + H2O → Deoxycytidine + Phosphate in the cytosol. 5'-nucleotidase (dCMP) (EC 3.1.3.89), encoded by WP_077615776.1.
- Deoxycytidine + H+ + H2O → Deoxyuridine + Ammonium in the cytosol. Deoxycytidine deaminase (EC 3.5.4.5), encoded by WP_077616424.1.
- ATP + Deoxyuridine → ADP + DUMP + H+ in the cytosol. Deoxyuridine kinase (ATP:Deoxyuridine) (EC 2.7.1.21), encoded by WP_077614192.1.
- DUMP + H2O → Deoxyuridine + Phosphate in the cytosol. 5'-nucleotidase (dUMP) (EC 3.1.3.89), encoded by WP_077615776.1.
- DUMP + 5,10-Methylenetetrahydrofolate → 7,8-Dihydrofolate + DTMP in the cytosol. Thymidylate synthase (EC 2.1.1.45), encoded by WP_077614306.1 or WP_077616368.1.
- ATP + DTMP ⇌ ADP + DTDP in the cytosol. DTMP kinase (EC 2.7.4.9), encoded by WP_077614177.1 or WP_077614540.1.
- ATP + DTDP ⇌ ADP + DTTP in the cytosol. Nucleoside-diphosphate kinase (ATP:dTDP) (EC 2.7.4.6), encoded by WP_077616584.1.
- DTTP + H2O → DTMP + H+ + Diphosphate in the cytosol. Nucleoside triphosphate pyrophosphorylase (dttp) (EC 3.6.1.19), encoded by WP_077614567.1.
- DTMP + H2O → Phosphate + Thymidine in the cytosol. 5'-nucleotidase (dTMP) (EC 3.1.3.89), encoded by WP_077615776.1.
- ATP + Thymidine → ADP + DTMP + H+ in the cytosol. Thymidine kinase (ATP:thymidine) (EC 2.7.1.21), encoded by WP_077614192.1.
- ATP + DUMP ⇌ ADP + DUDP in the cytosol. Uridylate kinase (dUMP) (EC 2.7.4.9), encoded by WP_077614540.1 or WP_077615107.1 or WP_077616459.1.
- CTP + H2O → CMP + H+ + Diphosphate in the cytosol. Nucleoside triphosphate pyrophosphorylase (ctp) (EC 3.6.1.8), encoded by WP_077613944.1 or WP_077614163.1 or WP_077614567.1.
- CTP + Reduced thioredoxin → DCTP + H2O + Oxidized thioredoxin in the cytosol. Ribonucleoside triphosphate reductase  CTP (EC 1.17.4.2), encoded by WP_077615187.1.
- 2 GTP → 2 Diphosphate + Cyclic diguanosine monophosphate in the cytosol. Diguanylate cyclase, encoded by WP_077614824.1 or WP_077615766.1 or WP_077615952.1 or WP_077616140.1 or WP_077616555.1.
- GTP + H+ + H2O → Ammonium + XTP in the cytosol. GTP amine hydrolysis (spontaneous), spontaneous (no gene).
- H2O + XTP → H+ + Diphosphate + Xanthosine 5'-phosphate in the cytosol. Nucleoside triphosphate pyrophosphorylase (xtp) (EC 3.6.1.66), encoded by WP_077615462.1.
- H2O + 5-Phosphoguanylyl(3->5)guanosine → 2 GMP + H+ in the cytosol. Linear diguanylate phosphodiesterase, no gene assigned.
- ATP + GDP ⇌ ADP + GTP in the cytosol. Nucleoside-diphosphate kinase (ATP:GDP) (EC 2.7.4.6), encoded by WP_077616584.1.
- ATP + UDP ⇌ ADP + UTP in the cytosol. Nucleoside-diphosphate kinase (ATP:UDP) (EC 2.7.4.6), encoded by WP_077616584.1.
- H2O + UTP → H+ + Diphosphate + UMP in the cytosol. Nucleoside triphosphate pyrophosphorylase (utp) (EC 3.6.1.8), encoded by WP_077614567.1.
- Reduced thioredoxin + UTP → DUTP + H2O + Oxidized thioredoxin in the cytosol. Ribonucleoside triphosphate reductase  UTP (EC 1.17.4.2), encoded by WP_077615187.1.
- ATP + H+ + Nicotinate D-ribonucleotide ⇌ Deamino-NAD+ + Diphosphate in the cytosol. Nicotinate-nucleotide adenylyltransferase (EC 2.7.7.18), encoded by WP_077614673.1.
- CMP + H2O → Cytidine + Phosphate in the cytosol. 5'-nucleotidase (CMP) (EC 3.1.3.91), encoded by WP_077615776.1.
- Cytidine + H+ + H2O → Ammonium + Uridine in the cytosol. Cytidine deaminase (EC 3.5.4.5), encoded by WP_077616424.1.
- ATP + Cytidine → ADP + CMP + H+ in the cytosol. ATP:cytidine 5'-phosphotransferase (EC 2.7.1.48), encoded by WP_077614638.1.
- Cytidine + GTP → CMP + GDP + H+ in the cytosol. Cytidine kinase (GTP) (EC 2.7.1.48), encoded by WP_077614638.1.
- AMP + H2O → Adenosine + Phosphate in the cytosol. 5'-nucleotidase (AMP) (EC 3.1.3.5), encoded by WP_077615776.1.
- Adenosine + ATP → ADP + AMP + H+ in the cytosol. Adenosine kinase (EC 2.7.1.74), encoded by WP_077616197.1.
- GTP + H2O → GDP + H+ + Phosphate in the cytosol. Nucleoside-triphosphatase (GTP) (EC 3.6.5.6), encoded by WP_077615126.1.
- GTP + H2O → GMP + H+ + Diphosphate in the cytosol. Nucleoside triphosphate pyrophosphorylase (gtp) (EC 3.6.1.8), encoded by WP_077614385.1 or WP_077614567.1 or WP_077614919.1 or WP_077615590.1.
- ATP + H2O → AMP + H+ + Diphosphate in the cytosol. Nucleoside triphosphate pyrophosphorylase (atp) (EC 3.6.1.8), encoded by WP_077614567.1.
- ADP + Reduced thioredoxin → DADP + H2O + Oxidized thioredoxin in the cytosol. Ribonucleoside-diphosphate reductase (ADP) (EC 1.17.4.1), encoded by WP_077615475.1 or WP_077616714.1 or (WP_077615282.1 and WP_077615284.1).
- ATP + DAMP ⇌ ADP + DADP in the cytosol. Deoxyadenylate kinase (EC 2.7.4.3), encoded by WP_077616038.1 or WP_077616333.1.
- ATP + DADP ⇌ ADP + DATP in the cytosol. Nucleoside-diphosphate kinase (ATP:dADP) (EC 2.7.4.6), encoded by WP_077616584.1.
- DATP + H+ + H2O → DITP + Ammonium in the cytosol. DATP amine hydrolysis (spontaneous), spontaneous (no gene).
- DITP + H2O → DIDP + H+ + Phosphate in the cytosol. Nucleoside-triphosphatase (dITP), encoded by WP_077614750.1.
- DITP + H2O → DIMP + H+ + Diphosphate in the cytosol. Nucleoside triphosphate pyrophosphorylase (ditp) (EC 3.6.1.66), encoded by WP_077614567.1 or WP_077615462.1.
- DIMP + H2O → Deoxyinosine + Phosphate in the cytosol. 5'-nucleotidase (dIMP), no gene assigned.
- DATP + H2O → DAMP + H+ + Diphosphate in the cytosol. Nucleoside triphosphate pyrophosphorylase (datp) (EC 3.6.1.19), encoded by WP_077614567.1.
- DAMP + H2O → Deoxyadenosine + Phosphate in the cytosol. 5'-nucleotidase (dAMP) (EC 3.1.3.89), encoded by WP_077615776.1.
- GDP + Reduced thioredoxin → DGDP + H2O + Oxidized thioredoxin in the cytosol. Ribonucleoside-diphosphate reductase (GDP) (EC 1.17.4.1), encoded by WP_077615475.1 or WP_077616714.1 or (WP_077615282.1 and WP_077615284.1).
- ATP + DGMP ⇌ ADP + DGDP in the cytosol. Deoxyguanylate kinase (dGMP:ATP) (EC 2.7.4.8), encoded by WP_077615035.1.
- ATP + DGDP ⇌ ADP + DGTP in the cytosol. Nucleoside-diphosphate kinase (ATP:dGDP) (EC 2.7.4.6), encoded by WP_077616584.1.
- DGTP + H2O → DGMP + H+ + Diphosphate in the cytosol. Nucleoside triphosphate pyrophosphorylase (dgtp) (EC 3.6.1.19), encoded by WP_077614385.1 or WP_077614567.1 or WP_077614919.1 or WP_077615590.1.
- DGMP + H2O → Deoxyguanosine + Phosphate in the cytosol. 5'-nucleotidase (dGMP) (EC 3.1.3.89), encoded by WP_077615776.1.
- Reduced thioredoxin + UDP → DUDP + H2O + Oxidized thioredoxin in the cytosol. Ribonucleoside-diphosphate reductase (UDP) (EC 1.17.4.1), encoded by WP_077615475.1 or WP_077616714.1 or (WP_077615282.1 and WP_077615284.1).
- ATP + Reduced thioredoxin → DATP + H2O + Oxidized thioredoxin in the cytosol. Ribonucleoside triphosphate reductase  ATP (EC 1.17.4.2), encoded by WP_077615187.1.
- GTP + Reduced thioredoxin → DGTP + H2O + Oxidized thioredoxin in the cytosol. Ribonucleoside triphosphate reductase  GTP (EC 1.17.4.2), encoded by WP_077615187.1.